Valine, leucine and isoleucine degradation - Ketogulonicigenium robustum
KEGG pathway kro00280
Organism: Ketogulonicigenium robustum (Prokaryotes > Bacteria > Alphaproteobacteria > Ketogulonicigenium)
Projected from a reference pathway through KEGG orthologs, so not all of it need apply to this organism.
Class: Metabolism > Amino acid metabolism

Reactions:
L-Leucine <=> 4-Methyl-2-oxopentanoate. L-Leucine + 2-Oxoglutarate <=> 4-Methyl-2-oxopentanoate + L-Glutamate (R01090, EC 2.6.1.42). Catalysed by branched-chain amino acid aminotransferase: ilvE (BVG79_02342), ilvE (BVG79_02384).
Enzyme N6-(dihydrolipoyl)lysine => Enzyme N6-(lipoyl)lysine. Enzyme N6-(dihydrolipoyl)lysine + NAD+ <=> Enzyme N6-(lipoyl)lysine + NADH + H+ (R07618, EC 1.8.1.4). Catalysed by dihydrolipoyl dehydrogenase: lpdA (BVG79_00125), pdhD (BVG79_01565).
Propanoyl-CoA => (S)-Methylmalonyl-CoA. ATP + Propanoyl-CoA + HCO3- <=> ADP + Orthophosphate + (S)-Methylmalonyl-CoA (R01859, EC 6.4.1.3). Catalysed by acetyl-CoA/propionyl-CoA/long-chain acyl-CoA carboxylase, biotin carboxylase, biotin carboxyl carrier protein: bccA (BVG79_p1000194).
(S)-3-Hydroxyisobutyrate <=> (S)-Methylmalonate semialdehyde. (S)-3-Hydroxyisobutyrate + NAD+ <=> (S)-Methylmalonate semialdehyde + NADH + H+ (R05066, EC 1.1.1.31). Catalysed by 3-hydroxyisobutyrate dehydrogenase: mmsB (BVG79_00447).
(S)-Methylmalonate semialdehyde => Methylmalonate. (S)-Methylmalonate semialdehyde + NAD+ + H2O <=> Methylmalonate + NADH + H+ (R03869, EC 1.2.1.3). Catalysed by aldehyde dehydrogenase (NAD+): BVG79_01997, BVG79_02045.
L-Valine <=> 3-Methyl-2-oxobutanoic acid. L-Valine + 2-Oxoglutarate <=> 3-Methyl-2-oxobutanoic acid + L-Glutamate (R01214, EC 2.6.1.42). Catalysed by branched-chain amino acid aminotransferase: ilvE.
2-Methyl-3-oxopropanoate => Propanoyl-CoA. 2-Methyl-3-oxopropanoate + CoA + NAD+ <=> Propanoyl-CoA + CO2 + NADH + H+ (R00922, EC 1.2.1.27). Catalysed by malonate-semialdehyde dehydrogenase (acetylating) / methylmalonate-semialdehyde dehydrogenase: BVG79_01152.
L-Isoleucine <=> (S)-3-Methyl-2-oxopentanoic acid. L-Isoleucine + 2-Oxoglutarate <=> (S)-3-Methyl-2-oxopentanoic acid + L-Glutamate (R02199, EC 2.6.1.42). Catalysed by branched-chain amino acid aminotransferase: ilvE.
